Phosphotransferase system (PTS) - Mycoplasmopsis anatis
KEGG pathway mani02060
Organism: Mycoplasmopsis anatis (Prokaryotes > Bacteria > Mycoplasmatota > Mycoplasmopsis)
The steps and any description are KEGG's general ones. This genome's genes are matched to them by orthology.
Only part of this genome's gene assignments is listed here.
Class: Environmental Information Processing > Membrane transport

The phosphoenolpyruvate (PEP)-dependent phosphotransferase system (PTS) is a major mechanism used by bacteria for uptake of carbohydrates, particularly hexoses, hexitols, and disaccharides, where the source of energy is from PEP. The PTS consists of two general components, enzyme I (EI) and histidine phosphocarrier protein (HPr), and of membrane-bound sugar specific permeases (enzymes II). Each enzyme II (EII) complex consists of one or two hydrophobic integral membrane domains (domains C and D) and two hydrophilic domains (domains A and B). EII complexes may exist as distinct proteins or as a single multidomain protein. The PTS catalyzes the uptake of carbohydrates and their conversion into their respective phosphoesters during transport. There are four successive phosphoryl transfers in the PTS. Initial autophosphorylation of EI, using PEP as a substrate, is followed by transfer of the phosphoryl group from EI to HPr. EIIA catalyzes the self-phosphoryl transfer from HPr after which the phosphoryl group is transferred to histidine or cysteine residues of EIIB. The sugar is transported through the membrane-bound EIIC and is phosphorylated by the appropriate sugar-specific EIIB.

## Interactions and regulation (reference wiring, genes placed by orthology)
pfkB is linked to beta-D-Fructose 1,6-bisphosphate (relation type not given).
Maltose/D-Glucose is linked to DP067_00965 [malX] (relation type not given).
DP067_00965 [malX] is linked to Maltose 6'-phosphate/D-Glucose 6-phosphate (relation type not given).
Ascorbate is linked to DP067_03820 [ulaC] (relation type not given).
DP067_03820 [ulaC] is linked to L-Ascorbate 6-phosphate (relation type not given).

## Genes
pfkB (DP067_04070): 1-phosphofructokinase [K00882; EC 2.7.1.56]
DP067_00295: PTS sugar transporter subunit IIA [K02768; EC 2.7.1.202]
DP067_04075: PTS fructose transporter subunit IIC [K02770; EC 2.7.1.202]
DP067_00965: PTS sugar transporter subunit IIC [K02791; EC 2.7.1.199, 2.7.1.208]
DP067_03820: PTS sugar transporter subunit IIA [K02821; EC 2.7.1.194]
ptsP (DP067_02920): phosphoenolpyruvate-protein phosphotransferase (PTS system enzyme I) [K08483; EC 2.7.3.9]
